Organism: Homo sapiens

Components:
RNASEH1 (Ribonuclease H1, UniProt O60930)
MZF1 (Myeloid zinc finger 1, UniProt P28698)

hu.MAP: huMAP3_06992.1
Evidence: machine learning method evidence used in automatic assertion (ECO:0008004)

Complex: Predicted complex MZF1-RNASEH1
Complex Portal accession: CPX-24087